Dimethylallyl diphosphate biosynthesis in Botrytis elliptica

Class: Isoprenoid biosynthesis. Proteins placed by automatic annotation (unreviewed entries).

Sub-pathway: dimethylallyl diphosphate from isopentenyl diphosphate
Step 1 of 1: isopentenyl-diphosphate Delta-isomerase (EC 5.3.3.2). Genes: BELL_0785g00050 (A0A4Z1J6J6)
  isopentenyl diphosphate = dimethylallyl diphosphate [RHEA:23284]
